EMBL GEMs Aquimonas voraii DSM 16957: Murein Recycling
Organism: Aquimonas voraii DSM 16957
22 reactions and 15 genes.
The model file names no subsystems; reactions are grouped by the subsystem or pathway that their identifiers have in BiGG, VMH, KEGG or MetaCyc, so a group may be only a fragment of its pathway.

1. Murein D,D-endopeptidase (murein4px4px4p) (periplasm) (MDDEP4pp)
   H2O + Three disacharide linked murein units (tetrapeptide crosslinked tetrapeptide (A2pm->D-ala) & tetrapeptide corsslinked tetrapeptide (A2pm->D-ala)) (middle of chain) -> Three disacharide linked murein units (tetrapeptide crosslinked tetrapeptide (A2pm->D-ala), one uncrosslinked tetrapaptide) (middle of chain)  (periplasm)

2. Murein lytic transglycosylase (murein4px4p4p) (periplasm) (MLTGY4pp)
   Three disacharide linked murein units (tetrapeptide crosslinked tetrapeptide (A2pm->D-ala), one uncrosslinked tetrapaptide) (middle of chain) -> N-Acetyl-D-glucosamine(anhydrous)N-Acetylmuramyl-tetrapeptide + Two disacharide linked murein units, tetrapeptide corsslinked tetrapeptide (A2pm->D-ala) (middle of chain)  (periplasm)
   Genes: WP_091237633.1 or WP_091241754.1 or WP_091243723.1 or WP_091244054.1

3. N-Acetyl-D-glucosamine(anhydrous)N-Acetylmuramyl-tetrapeptide amidase (periplasm) (AGM4PApp)
   N-Acetyl-D-glucosamine(anhydrous)N-Acetylmuramyl-tetrapeptide + H2O -> L-alanine-D-glutamate-meso-2,6-diaminoheptanedioate-D-alanine + N-Acetyl-D-glucosamine(anhydrous)N-Acetylmuramic acid  (periplasm)
   Genes: WP_091238477.1

4. Tetrapeptide (LalaDgluMdapDala) transport via ABC system (periplasm) (4PEPTabcpp)
   ATP [cytosol] + H2O [cytosol] + L-alanine-D-glutamate-meso-2,6-diaminoheptanedioate-D-alanine [periplasm] -> L-alanine-D-glutamate-meso-2,6-diaminoheptanedioate-D-alanine [cytosol] + ADP [cytosol] + H+ [cytosol] + Phosphate [cytosol]

5. UDP-N-acetylmuramate:L-alanyl-gamma-D-glutamyl-meso-diaminopimelate-D-alanine ligase (UM4PL)
   L-alanine-D-glutamate-meso-2,6-diaminoheptanedioate-D-alanine + ATP + UDP-N-acetylmuramate -> ADP + H+ + Phosphate + UDP-N-acetylmuramoyl-L-alanyl-D-gamma-glutamyl-meso-2,6-diaminopimelate-D-alanine  (cytosol)
   Genes: WP_091244803.1

6. UDP-N-acetylmuramoyl-L-alanyl-D-gamma-glutamyl-meso-2,6-diaminopimelate-D-alanine L,D-carboxypeptidase (UM4PCP)
   H2O + UDP-N-acetylmuramoyl-L-alanyl-D-gamma-glutamyl-meso-2,6-diaminopimelate-D-alanine -> D-Alanine + UDP-N-acetylmuramoyl-L-alanyl-D-gamma-glutamyl-meso-2,6-diaminopimelate  (cytosol)

7. GlcNAc-anhMurNAc transport in via proton symport (periplasm) (AGMt2pp)
   N-Acetyl-D-glucosamine(anhydrous)N-Acetylmuramic acid [periplasm] + H+ [periplasm] -> N-Acetyl-D-glucosamine(anhydrous)N-Acetylmuramic acid [cytosol] + H+ [cytosol]
   Genes: WP_091245539.1

8. N-Acetyl-D-glucosamine(anhydrous)N-Acetylmuramyl beta -1,4-N-acetylglucosaminidase (AGMH)
   N-Acetyl-D-glucosamine(anhydrous)N-Acetylmuramic acid + H2O -> N-Acetyl-D-glucosamine + 1,6-anhydrous-N-Acetylmuramate  (cytosol)
   Genes: WP_091237451.1 or WP_091240235.1

9. N-acetylglucosamine kinase (ACGAMK), EC 2.7.1.59
   N-Acetyl-D-glucosamine + ATP -> N-Acetyl-D-glucosamine 6-phosphate + ADP + H+  (cytosol)

10. 1,6-anhydrous-N-Acetylmuramate kinase (ANHMK)
   1,6-anhydrous-N-Acetylmuramate + ATP + H2O -> N-acetylmuramate 6-phosphate + ADP + H+  (cytosol)
   Genes: WP_091245494.1

11. GlcNAc-anhMurNAc tetrapeptide transport in via proton symport (periplasm) (AGM4Pt2pp)
   N-Acetyl-D-glucosamine(anhydrous)N-Acetylmuramyl-tetrapeptide [periplasm] + H+ [periplasm] -> N-Acetyl-D-glucosamine(anhydrous)N-Acetylmuramyl-tetrapeptide [cytosol] + H+ [cytosol]
   Genes: WP_091245539.1

12. N-Acetyl-D-glucosamine(anhydrous)N-Acetylmuramyl-tetrapeptide beta -1,4-N-acetylglucosaminidase (AGM4PH)
   N-Acetyl-D-glucosamine(anhydrous)N-Acetylmuramyl-tetrapeptide + H2O -> N-Acetyl-D-glucosamine + 1,6-anhydrous-N-Acetylmuramyl-tetrapeptide  (cytosol)
   Genes: WP_091237451.1 or WP_091240235.1

13. Anhydrous-N-Acetylmuramyl-tetrapeptide L,D-carboxypeptidase (AM4PCP)
   1,6-anhydrous-N-Acetylmuramyl-tetrapeptide + H2O -> D-Alanine + 1,6-anhydrous-N-Acetylmuramyl-tripeptide  (cytosol)

14. Anhydrous-N-Acetylmuramyl-tripeptide amidase (AM3PA)
   1,6-anhydrous-N-Acetylmuramyl-tripeptide + H2O -> L-alanine-D-glutamate-meso-2,6-diaminoheptanedioate + 1,6-anhydrous-N-Acetylmuramate  (cytosol)

15. UDP-N-acetylmuramate:L-alanyl-gamma-D-glutamyl-meso-diaminopimelate ligase (UM3PL)
   L-alanine-D-glutamate-meso-2,6-diaminoheptanedioate + ATP + UDP-N-acetylmuramate -> ADP + H+ + Phosphate + UDP-N-acetylmuramoyl-L-alanyl-D-gamma-glutamyl-meso-2,6-diaminopimelate  (cytosol)
   Genes: WP_091244803.1

16. Murein D,D-endopeptidase (murein4px4p) (periplasm) (MDDEP1pp)
   H2O + Two disacharide linked murein units, tetrapeptide corsslinked tetrapeptide (A2pm->D-ala) (middle of chain) -> Two linked disacharide tetrapeptide murein units (uncrosslinked, middle of chain)  (periplasm)

17. Murein lytic transglycosylase (murein4p4p) (periplasm) (MLTGY1pp)
   Two linked disacharide tetrapeptide murein units (uncrosslinked, middle of chain) -> 2 N-Acetyl-D-glucosamine(anhydrous)N-Acetylmuramyl-tetrapeptide  (periplasm)
   Genes: WP_091237633.1 or WP_091241754.1 or WP_091243723.1 or WP_091244054.1

18. Murein L,D-endopeptidase (murein5px3p) (periplasm) (MLDEP2pp)
   H2O + Two disacharide linked murein units, pentapeptide corsslinked tripeptide (A2pm->A2pm) (middle of chain) -> Two linked disacharide pentapeptide and tripeptide murein units (uncrosslinked, middle of chain)  (periplasm)
   Genes: WP_091237672.1 or WP_091241821.1 or WP_091244066.1 or WP_091245214.1 or WP_091246143.1

19. Murein lytic transglycosylase (murein4p3p) (periplasm) (MLTGY2pp)
   Two linked disacharide tetrapeptide and tripeptide murein units (uncrosslinked, middle of chain) -> N-Acetyl-D-glucosamine(anhydrous)N-Acetylmuramyl-tripeptide + N-Acetyl-D-glucosamine(anhydrous)N-Acetylmuramyl-tetrapeptide  (periplasm)
   Genes: WP_091237633.1 or WP_091241754.1 or WP_091243723.1 or WP_091244054.1

20. GlcNAc-anhMurNAc tripeptide transport in via proton symport (periplasm) (AGM3Pt2pp)
   N-Acetyl-D-glucosamine(anhydrous)N-Acetylmuramyl-tripeptide [periplasm] + H+ [periplasm] -> N-Acetyl-D-glucosamine(anhydrous)N-Acetylmuramyl-tripeptide [cytosol] + H+ [cytosol]
   Genes: WP_091245539.1

21. N-Acetyl-D-glucosamine(anhydrous)N-Acetylmuramyl-tripeptide beta -1,4-N-acetylglucosaminidase (AGM3PH)
   N-Acetyl-D-glucosamine(anhydrous)N-Acetylmuramyl-tripeptide + H2O -> N-Acetyl-D-glucosamine + 1,6-anhydrous-N-Acetylmuramyl-tripeptide  (cytosol)
   Genes: WP_091237451.1 or WP_091240235.1

22. Murein lytic transglycosylase (murein3p3p) (periplasm) (MLTGY3pp)
   Two linked disacharide tripeptide murein units (uncrosslinked, middle of chain) -> 2 N-Acetyl-D-glucosamine(anhydrous)N-Acetylmuramyl-tripeptide  (periplasm)
   Genes: WP_091237633.1 or WP_091241754.1 or WP_091243723.1 or WP_091244054.1

Genes: WP_091237451.1, WP_091240235.1, WP_091245539.1, WP_091238477.1, WP_091245494.1, WP_091237672.1, WP_091241821.1, WP_091244066.1, WP_091245214.1, WP_091246143.1, WP_091237633.1, WP_091241754.1, WP_091243723.1, WP_091244054.1, WP_091244803.1